Photosynthesis > photophosphorylation > photosystem II > PS-II complex > oxygen-evolving center (OEC) extrinsic components > component OEC16/PsbQ
Sorghum bicolor, MapMan bin assignment (PLAZA 5.0)

Identifier: 1.1.1.2.2.3
Parent bin: Photosynthesis > photophosphorylation > photosystem II > PS-II complex > oxygen-evolving center (OEC) extrinsic components

Genes assigned to this bin (1):
- LOC8081712 (oxygen-evolving enhancer protein 3-1, chloroplastic)
